Tetrahydrofolate interconversion in Sinosuthora webbiana

Class: One-carbon metabolism. Proteins placed by automatic annotation (unreviewed entries).

Member: glycine hydroxymethyltransferase (EC 2.1.2.1). Genes: Shmt1 (SINWEB_R07089, A0A7K4ULY5)
  (6R)-5,10-methylene-5,6,7,8-tetrahydrofolate + glycine + H2O = (6S)-5,6,7,8-tetrahydrofolate + L-serine [RHEA:15481]
Member: methylenetetrahydrofolate reductase (NADPH) (EC 1.5.1.53); methylenetetrahydrofolate reductase [NAD(P)H] (EC 1.5.1.20). Genes: Mthfr (SINWEB_R11776, A0A7K4TQR6)
  (6S)-5-methyl-5,6,7,8-tetrahydrofolate + NADP(+) = (6R)-5,10-methylene-5,6,7,8-tetrahydrofolate + NADPH + H(+) [RHEA:19817]
Member: methenyltetrahydrofolate cyclohydrolase (EC 3.5.4.9); formate--tetrahydrofolate ligase (EC 6.3.4.3). Genes: Mthfd1 (SINWEB_R07046, A0A7K4UR37)
  (6R)-5,10-methenyltetrahydrofolate + H2O = (6R)-10-formyltetrahydrofolate + H(+) [RHEA:23700]
  (6S)-5,6,7,8-tetrahydrofolate + formate + ATP = (6R)-10-formyltetrahydrofolate + ADP + phosphate [RHEA:20221]
Other members. Genes: Shmt2 (SINWEB_R05961, A0A7K4TMT2), Mthfd1l (SINWEB_R08389, A0A7K4UBU6)
